Sulfur metabolism - Blautia hydrogenotrophica
KEGG pathway bhv00920
Organism: Blautia hydrogenotrophica (Prokaryotes > Bacteria > Clostridia > Blautia)
The steps and any description are KEGG's general ones. This genome's genes are matched to them by orthology.
Class: Metabolism > Energy metabolism

[Cysteine biosynthesis, serine => cysteine (module M00021, complete in this genome)]
Step 1: L-Serine => O-Acetyl-L-serine. L-Serine + Acetyl-CoA <=> O-Acetyl-L-serine + CoA (R00586, EC 2.3.1.30). Catalysed by serine O-acetyltransferase: BLHYD_08820.
Step 2: O-Acetyl-L-serine + Hydrogen sulfide => L-Cysteine. O-Acetyl-L-serine + Hydrogen sulfide <=> L-Cysteine + Acetate (R00897, EC 2.5.1.47). Catalysed by cysteine synthase: cysK_1 (BLHYD_08810), cysK_2 (BLHYD_15980), cysK_3 (BLHYD_21020).

[Further reactions]
- Sulfite <=> Hydrogen sulfide. Hydrogen sulfide + 3 NADP+ + 3 H2O <=> Sulfite + 3 NADPH + 3 H+ (R00858, EC 1.8.1.2). Catalysed by anaerobic sulfite reductase subunit C: asrC (BLHYD_05050); anaerobic sulfite reductase subunit A: asrA (BLHYD_05070); anaerobic sulfite reductase subunit B: asrB (BLHYD_05060).
- 3'-Phosphoadenylyl sulfate => Adenylyl sulfate. 3'-Phosphoadenylyl sulfate + H2O <=> Adenylyl sulfate + Orthophosphate (R00508, EC 3.1.3.7). Catalysed by bifunctional oligoribonuclease and PAP phosphatase NrnA: nrnA (BLHYD_13570).
- Sulfite <=> Hydrogen sulfide. Sulfite + 3 NADH + 3 H+ <=> Hydrogen sulfide + 3 NAD+ + 3 H2O (R10146). Catalysed by anaerobic sulfite reductase subunit C: asrC; anaerobic sulfite reductase subunit A: asrA; anaerobic sulfite reductase subunit B: asrB.
- L-Homoserine => O-Succinyl-L-homoserine. Succinyl-CoA + L-Homoserine <=> CoA + O-Succinyl-L-homoserine (R01777, EC 2.3.1.46). Catalysed by homoserine O-succinyltransferase/O-acetyltransferase: metAA (BLHYD_13070).

[Other genes on the map]
- nrtD_2 (BLHYD_29040): Nitrate import ATP-binding protein NrtD [K15555; EC 7.6.2.14]
- tauB (BLHYD_29050): Taurine import ATP-binding protein TauB [K15555; EC 7.6.2.14]

[Modules complete in this genome]
- Cysteine biosynthesis, serine => cysteine (M00021)
